Organism: Lepisosteus oculatus. Proteins placed by automatic annotation (unreviewed entries).

Member. Genes: ENSLOCG00000009040.1 (W5MRL8)
  1D-myo-inositol 3,4-bisphosphate + H2O = 1D-myo-inositol 3-phosphate + phosphate [RHEA:43388]
Member. Genes: ENSLOCG00000008627.1 (W5MQ44)
  1D-myo-inositol 3,4-bisphosphate + H2O = 1D-myo-inositol 3-phosphate + phosphate [RHEA:43388]
  1D-myo-inositol 1,3,4-trisphosphate + H2O = 1D-myo-inositol 1,3-bisphosphate + phosphate [RHEA:43392]

Pathway: phosphatidylinositol signaling pathway (signal transduction) in Lepisosteus oculatus.
